Peptidoglycan biosynthesis in Vibrio superstes
Subsystem of 198815.4 (emmamglass/ProbioticsAndWomensHealth), a genome-scale metabolic model of Vibrio superstes. It holds 6 reactions and 10 genes.
The model file names no subsystems; reactions are grouped by the subsystem or pathway that their identifiers have in BiGG, VMH, KEGG or MetaCyc, so a group may be only a fragment of its pathway.
Gene identifiers with a prefix, such as halk:CUU95_12670, appear to be sequence matches in KEGG and can belong to other species.

- UDP-N-acetylmuramoyl-L-alanyl-D-glutamyl-L-lysine + ATP + Ala-Ala <=> UDP-N-acetylmuramoyl-L-alanyl-D-glutamyl-L-lysyl-D-alanyl-D-alanine + ADP + Phosphate + H+ in the cytosol. Udp-N-Acetylmuramoyl-L-Alanyl-D-Glutamyl-L-Lysine:Alanyl-D-Alanine Ligase (Adp-Forming) (EC 6.3.2.10), encoded by halk:CUU95_12670 or net:Neut_0907 or vbr:A6E01_02070 or hmo:HM1_1592.
- Bactoprenyl diphosphate + H2O => Undecaprenylphosphate + Phosphate + 2 H+ in the cytosol. Undecaprenyl-diphosphate phosphohydrolase (EC 3.6.1.27), encoded by vbr:A6E01_01660 or cvt:B843_12120 or vbr:A6E01_01880.
- UDPMurAc(oyl-L-Ala-D-gamma-Glu-L-Lys-D-Ala-D-Ala) + Undecaprenylphosphate <=> MurAc(oyl-L-Ala-D-gamma-Glu-L-Lys-D-Ala-D-Ala)-diphospho- undecaprenol + UMP in the cytosol. Udpmurac(Oyl-L-Ala-D-Gamma-Glu-L-Lys-D-Ala-D-Ala):Undecaprenyl-Phosphate Phospho-N-Acetylmuramoyl-Pentapeptide-Transferase (EC 2.7.8.13), encoded by vbr:A6E01_02075.
- Undecaprenylphosphate + UDP-N-acetylmuramoyl-L-alanyl-D-glutamyl-6-carboxy-L-lysyl-D-alanyl- D-alanine <=> UMP + Undecaprenyl-diphospho-N-acetylmuramoyl-L-alanyl-D-glutamyl-meso-2-6-diaminopimeloyl-D-alanyl-D-alanine in the cytosol. Udp-N-Acetylmuramoyl-L-Alanyl-Gamma-D-Glutamyl-Meso-2,6-Diaminopimeloyl-D-Alanyl-D-Alanine:Undecaprenyl-Phosphate Phospho-N-Acetylmuramoyl-Pentapeptide-Transferase (EC 2.7.8.13), encoded by vbr:A6E01_02075.
- Undecaprenyl-diphospho-N-acetylmuramoyl-L-alanyl-D-glutamyl-meso-2-6-diaminopimeloyl-D-alanyl-D-alanine + UDP-N-acetylglucosamine <=> Undecaprenyl-diphospho-N-acetylmuramoyl--N-acetylglucosamine-L-ala-D-glu-meso-2-6-diaminopimeloyl-D-ala-D-ala + UDP in the cytosol. Udp-N-Acetyl-D-Glucosamine:Undecaprenyl-Diphospho-N-Acetylmuramoyl-L-Alanyl-Gamma-D-Glutamyl-Meso-2,6-Diaminopimeloyl-D-Alanyl-D-Alanine 4-Beta-N-Acetylglucosaminlytransferase (EC 2.4.1.227), encoded by mjh:JH146_0470 or vbr:A6E01_02090.
- MurAc(oyl-L-Ala-D-gamma-Glu-L-Lys-D-Ala-D-Ala)-diphospho- undecaprenol + UDP-N-acetylglucosamine <=> Undecaprenyl-diphospho-N-acetylmuramoyl-(N-acetylglucosamine)-L-alanyl-gamma-D-glutamyl-L-lysyl-D-alanyl-D-alanine + UDP in the cytosol. Udp-N-Acetyl-D-Glucosamine:N-Acetyl-Alpha-D-Muramyl(Oyl-L-Ala-Gamma-D-Glu-L-Lys-D-Ala-D-Ala)-Diphosphoundecaprenol 4-Beta-N-Acetylglucosaminlytransferase (EC 2.4.1.227), encoded by mjh:JH146_0470 or vbr:A6E01_02090.

Genes: halk:CUU95_12670, net:Neut_0907, vbr:A6E01_02070, hmo:HM1_1592, vbr:A6E01_01660, cvt:B843_12120, vbr:A6E01_01880, mjh:JH146_0470, vbr:A6E01_02090, vbr:A6E01_02075